Organism: Aspergillus nomiae NRRL 13137. Proteins placed by automatic annotation (unreviewed entries).

Sub-pathway: sulfite from sulfate
Step 1 of 3: sulfate adenylyltransferase (EC 2.7.7.4); adenylyl-sulfate kinase (EC 2.7.1.25). Genes: MET3 (ANOM_008606, A0A0L1IVA5)
  sulfate + ATP + H(+) = adenosine 5'-phosphosulfate + diphosphate [RHEA:18133]
  adenosine 5'-phosphosulfate + ATP = 3'-phosphoadenylyl sulfate + ADP + H(+) [RHEA:24152]
Step 2 of 3: adenylyl-sulfate kinase (EC 2.7.1.25). Genes: ANOM_007132 (A0A0L1IXR7)
  adenosine 5'-phosphosulfate + ATP = 3'-phosphoadenylyl sulfate + ADP + H(+) [RHEA:24152]

Pathway: hydrogen sulfide biosynthesis (sulfur metabolism) in Aspergillus nomiae NRRL 13137.
